One subsystem of EMBL GEMs Mycobacterium fallax DSM 44179, a genome-scale metabolic model of Mycobacterium fallax DSM 44179: 22 reactions and 27 genes.
The model file names no subsystems; reactions are grouped by the subsystem or pathway that their identifiers have in BiGG, VMH, KEGG or MetaCyc, so a group may be only a fragment of its pathway.

reaction | equation | compartment | EC | gene rule | PMID
Enolase | D-Glycerate 2-phosphate <=> H2O + Phosphoenolpyruvate | cytosol | 4.2.1.11 | WP_085092661.1 | -
Pyruvate kinase | ADP + H+ + Phosphoenolpyruvate => ATP + Pyruvate | cytosol | 2.7.1.40 | WP_085098339.1 | -
L-lactate dehydrogenase | L-Lactate + NAD+ <=> H+ + NADH + Pyruvate | cytosol | 1.1.1.27 | WP_085096371.1 or WP_085098630.1 | -
Pyruvate dehydrogenase | CoA + NAD+ + Pyruvate => Acetyl-CoA + CO2 + NADH | cytosol | 2.3.1.12 | WP_085096102.1 and WP_085100235.1 and WP_085100698.1 | -
Phosphoenolpyruvate synthase | ATP + H2O + Pyruvate => AMP + 2 H+ + Phosphoenolpyruvate + Phosphate | cytosol | 2.7.9.2 | WP_085095350.1 | -
Glycine-cleavage complex | NAD+ + Dihydrolipolprotein => H+ + NADH + Lipoylprotein | cytosol | 1.8.1.4 | WP_085099340.1 or WP_085101146.1 | -
Hexokinase (D-glucose:ATP) | ATP + D-Glucose => ADP + D-Glucose 6-phosphate + H+ | cytosol | 2.7.1.2 | WP_085096491.1 | -
Glucose-6-phosphate isomerase | D-Glucose 6-phosphate <=> D-Fructose 6-phosphate | cytosol | 5.3.1.9 | WP_085098983.1 | -
Phosphofructokinase | ATP + D-Fructose 6-phosphate => ADP + D-Fructose 1,6-bisphosphate + H+ | cytosol | 2.7.1.11 | WP_085094650.1 or WP_085098691.1 | -
Fructose-bisphosphate aldolase | D-Fructose 1,6-bisphosphate <=> Dihydroxyacetone phosphate + Glyceraldehyde 3-phosphate | cytosol | 4.1.2.13 | WP_085095983.1 | -
Triose-phosphate isomerase | Dihydroxyacetone phosphate <=> Glyceraldehyde 3-phosphate | cytosol | 5.3.1.1 | WP_085101166.1 | -
Glyceraldehyde-3-phosphate dehydrogenase | Glyceraldehyde 3-phosphate + NAD+ + Phosphate <=> 3-Phospho-D-glyceroyl phosphate + H+ + NADH | cytosol | 1.2.1.59 | WP_085101160.1 | -
Phosphoglycerate kinase | 3-Phospho-D-glycerate + ATP <=> 3-Phospho-D-glyceroyl phosphate + ADP | cytosol | 2.7.2.3 | WP_085101163.1 | -
Fructose-bisphosphatase | D-Fructose 1,6-bisphosphate + H2O => D-Fructose 6-phosphate + Phosphate | cytosol | 3.1.3.11 | WP_085095443.1 | -
PEPCK re | GTP + Oxaloacetate => CO2 + GDP + Phosphoenolpyruvate | cytosol | 4.1.1.32 | WP_085092434.1 | -
Phosphoglycerate mutase | D-Glycerate 2-phosphate <=> 3-Phospho-D-glycerate | cytosol | 5.4.2.12 | WP_085096146.1 or WP_085100177.1 | -
1,4-alpha-glucan branching enzyme (glycogen -> bglycogen) | Glycogen => Branching glycogen | cytosol | 2.4.1.18 | WP_085093346.1 | -
Glycogen phosphorylase | Branching glycogen + Phosphate => D-Glucose 1-phosphate | cytosol | 2.4.1.1 | WP_085100599.1 | -
Glucose-1-phosphate adenylyltransferase | ATP + D-Glucose 1-phosphate + H+ => ADPglucose + Diphosphate | cytosol | 2.7.7.27 | WP_085092528.1 | -
Glycogen synthase (ADPGlc) | ADPglucose => ADP + Glycogen + H+ | cytosol | 2.4.1.21 | - | -
Glycogen phosphorylase | Glycogen + Phosphate => D-Glucose 1-phosphate | cytosol | - | WP_085093346.1 or WP_085100599.1 | -
Glycogen debranching enzyme (bglycogen -> glycogen) | Branching glycogen => Glycogen | cytosol | 2.4.1.18 | WP_085098428.1 or WP_085098725.1 | -

Genes: WP_085092661.1, WP_085095983.1, WP_085095443.1, WP_085101160.1, WP_085099340.1, WP_085101146.1, WP_085093346.1, WP_085100599.1, WP_085098428.1, WP_085098725.1, WP_085092528.1, WP_085096491.1, WP_085096371.1, WP_085098630.1, WP_085096102.1, WP_085100235.1, WP_085100698.1, WP_085092434.1, WP_085094650.1, WP_085098691.1, WP_085098983.1, WP_085101163.1, WP_085096146.1, WP_085100177.1, WP_085095350.1, WP_085098339.1, WP_085101166.1

Subsystem: Glycolysis / Gluconeogenesis